Organism: Aquirufa nivalisilvae. Proteins placed by automatic annotation (unreviewed entries).

Sub-pathway: iminoaspartate from L-aspartate (oxidase route)
Step 1 of 1: L-aspartate oxidase (EC 1.4.3.16). Genes: nadB (HME7025_00681, A0A2S2DT33)
  L-aspartate + O2 = iminosuccinate + H2O2 [RHEA:25876]

Sub-pathway: quinolinate from iminoaspartate
Step 1 of 1: quinolinate synthase (EC 2.5.1.72). Genes: nadA (HME7025_00697, A0A2S2DTE4)
  iminosuccinate + dihydroxyacetone phosphate = quinolinate + phosphate + 2 H2O + H(+) [RHEA:25888]

Sub-pathway: nicotinate D-ribonucleotide from quinolinate
Step 1 of 1: nicotinate-nucleotide diphosphorylase (carboxylating) (EC 2.4.2.19). Genes: nadC (HME7025_00698, A0A2S2DU61)
  nicotinate beta-D-ribonucleotide + CO2 + diphosphate = quinolinate + 5-phospho-alpha-D-ribose 1-diphosphate + 2 H(+) [RHEA:12733]

Sub-pathway: deamido-NAD(+) from nicotinate D-ribonucleotide
Step 1 of 1: nicotinate-nucleotide adenylyltransferase (EC 2.7.7.18). Genes: nadD (HME7025_02358, A0A2S2DXY0)
  nicotinate beta-D-ribonucleotide + ATP + H(+) = deamido-NAD(+) + diphosphate [RHEA:22860]

Sub-pathway: NAD(+) from deamido-NAD(+) (L-Gln route)
Step 1 of 1: NAD(+) synthase (glutamine-hydrolyzing) (EC 6.3.5.1). Genes: qns1 (HME7025_01120, A0A2S2DUE5)
  deamido-NAD(+) + L-glutamine + ATP + H2O = L-glutamate + AMP + diphosphate + NAD(+) + H(+) [RHEA:24384]

Pathway: NAD(+) biosynthesis (cofactor biosynthesis) in Aquirufa nivalisilvae.
